GMP biosynthesis in Pseudomonas fulva 12-X

Class: Purine metabolism. Proteins placed by automatic annotation (unreviewed entries).

Sub-pathway: GMP from XMP (L-Gln route)
Step 1 of 1: GMP synthase (glutamine-hydrolyzing) (EC 6.3.5.2). Genes: guaA (Psefu_1380, F6AF95)
  XMP + L-glutamine + ATP + H2O = GMP + L-glutamate + AMP + diphosphate + 2 H(+) [RHEA:11680]
